CMP-3-deoxy-D-manno-octulosonate biosynthesis in Leptospira neocaledonica

Class: Nucleotide-sugar biosynthesis. Proteins placed by automatic annotation (unreviewed entries).

Sub-pathway: CMP-3-deoxy-D-manno-octulosonate from 3-deoxy-D-manno-octulosonate and CTP
Step 1 of 1: 3-deoxy-manno-octulosonate cytidylyltransferase (EC 2.7.7.38). Genes: kdsB (CH365_08490, A0A2M9ZZZ3)
  3-deoxy-alpha-D-manno-oct-2-ulosonate + CTP = CMP-3-deoxy-beta-D-manno-octulosonate + diphosphate [RHEA:23448]
